A KEGG organism pathway
Organism: Temnothorax longispinosus (Eukaryotes > Animals > Insects > Hymenoptera)
The steps and any description are KEGG's general ones. This genome's genes are matched to them by orthology.
Only part of this genome's gene assignments is listed here.

## Reaction sequence 1 (genes listed for only part of it)
1. UDP-glucose <=> UDP-glucuronate. UDP-glucose + H2O + 2 NAD+ <=> UDP-glucuronate + 2 NADH + 2 H+ (R00286, EC 1.1.1.22). Catalysed by UDPglucose 6-dehydrogenase: Sgl (139809760).
2. UDP-glucuronate <=> beta-D-Glucuronoside. UDP-glucuronate + ROH <=> UDP + beta-D-Glucuronoside (R01383, EC 2.4.1.17). Catalysed by glucuronosyltransferase: 139808101, 139808137, 139808228, 139808348, 139811389, 139814652, 139814852, 139816714, 139820962, 139821920.
3. beta-D-Glucuronoside => D-Glucuronate. H2O + beta-D-Glucuronoside <=> D-Glucuronate + Alcohol (R01478, EC 3.2.1.31). Catalysed by beta-glucuronidase: 139819844.
4. D-Glucuronate <=> L-Gulonate. L-Gulonate + NADP+ <=> D-Glucuronate + NADPH + H+ (R01481, EC 1.1.1.2). Catalysed by alcohol dehydrogenase (NADP+): 139811802.
5. L-Gulonate <=> 3-Dehydro-L-gulonate. L-Gulonate + NAD+ <=> 3-Dehydro-L-gulonate + NADH + H+ (R02640, EC 1.1.1.45). Catalysed by L-gulonate 3-dehydrogenase: Had1 (139819736).
6. 3-Dehydro-L-gulonate <=> L-Xylulose. Reaction R01905.
7. L-Xylulose <=> Xylitol. Xylitol + NADP+ <=> L-Xylulose + NADPH + H+ (R01904, EC 1.1.1.10). Catalysed by L-xylulose reductase: 139814474.
8. Xylitol <=> D-Xylulose. Xylitol + NAD+ <=> D-Xylulose + NADH + H+ (R01896, EC 1.1.1.14). Catalysed by L-iditol 2-dehydrogenase: 139819434.
9. D-Xylulose <=> D-Xylulose 5-phosphate. ATP + D-Xylulose <=> ADP + D-Xylulose 5-phosphate (R01639, EC 2.7.1.17). Catalysed by xylulokinase: 139813968.

## Further reactions
- D-Glucose 1-phosphate => UDP-glucose. UTP + D-Glucose 1-phosphate <=> Diphosphate + UDP-glucose (R00289, EC 2.7.7.9). Catalysed by UTP--glucose-1-phosphate uridylyltransferase: Ugp (139817999).
- Xylitol <=> D-Xylose. Xylitol + NADP+ <=> D-Xylose + NADPH + H+ (R01431, EC 1.1.1.21). Catalysed by aldehyde reductase: 139808907.
- D-Xylose => D-Xylonolactone. D-Xylose + NADP+ <=> D-Xylonolactone + NADPH + H+ (R01430, EC 1.1.1.179). Catalysed by dihydrodiol dehydrogenase / D-xylose 1-dehydrogenase (NADP): 139817668.
- D-Ribulose 5-phosphate <=> D-Xylulose 5-phosphate (R01529, EC 5.1.3.1). Catalysed by ribulose-phosphate 3-epimerase: Rpe (139808461).
- D-Ribulose <=> D-Ribulose 5-phosphate. ATP + D-Ribulose <=> ADP + D-Ribulose 5-phosphate (R01526, EC 2.7.1.47). Catalysed by D-ribulokinase: 139819003.
- L-Arabitol <=> L-Arabinose. L-Arabitol + NAD+ <=> L-Arabinose + NADH + H+ (R01758, EC 1.1.1.21). Catalysed by aldehyde reductase: 139808907.
- L-Arabitol <=> L-Arabinose. L-Arabitol + NADP+ <=> L-Arabinose + NADPH + H+ (R01759, EC 1.1.1.21). Catalysed by aldehyde reductase: 139808907.

Name of this pathway: Pentose and glucuronate interconversions - Temnothorax longispinosus
KEGG pathway tln00040
Class: Metabolism > Carbohydrate metabolism

## Modules complete in this genome
- Glucuronate pathway (uronate pathway) (M00014)
